Cysteine and methionine metabolism - Fulvia fulva
KEGG pathway ffu00270
Organism: Fulvia fulva (Eukaryotes > Fungi > Ascomycetes > Dothideomycetes)
Derived from the reference map by orthology, which does not show that the pathway is active here.
Class: Metabolism > Amino acid metabolism

Cysteine and methionine are sulfur-containing amino acids. Cysteine is synthesized from serine through different pathways in different organism groups. In bacteria and plants, cysteine is converted from serine (via acetylserine) by transfer of hydrogen sulfide. In animals, methionine-derived homocysteine is used as sulfur source and its condensation product with serine (cystathionine) is converted to cysteine. Cysteine is metabolized to pyruvate in multiple routes. Methionine is an essential amino acid, which animals cannot synthesize. In bacteria and plants, methionine is synthesized from aspartate. S-Adenosylmethionine (SAM), synthesized from methionine and ATP, is a methyl group donor in many important transfer reactions including DNA methylation for regulation of gene expression. SAM may also be used to regenerate methionine in the methionine salvage pathway.

## Methionine salvage pathway (module M00034, complete in this genome)
1. L-Methionine => S-Adenosyl-L-methionine. Orthophosphate + Diphosphate + S-Adenosyl-L-methionine <=> ATP + L-Methionine + H2O (R00177, EC 2.5.1.6). Catalysed by S-adenosylmethionine synthetase: CLAFUR5_09619.
2. S-Adenosyl-L-methionine => S-Adenosylmethioninamine. S-Adenosyl-L-methionine + H+ <=> S-Adenosylmethioninamine + CO2 (R00178, EC 4.1.1.50). Catalysed by S-adenosylmethionine decarboxylase: CLAFUR5_07044.
3. S-Adenosylmethioninamine => 5'-Methylthioadenosine. S-Adenosylmethioninamine + Putrescine <=> 5'-Methylthioadenosine + Spermidine (R01920, EC 2.5.1.16). Catalysed by spermidine synthase: CLAFUR5_00883.
4. 5'-Methylthioadenosine => 5-Methylthio-D-ribose. Reaction R01401. No gene is listed for this step.
5. 5-Methylthio-D-ribose => S-Methyl-5-thio-D-ribose 1-phosphate. Reaction R04143. No gene is listed for this step.
* Alternative to steps 4-5: 5'-Methylthioadenosine => S-Methyl-5-thio-D-ribose 1-phosphate. 5'-Methylthioadenosine + Orthophosphate <=> Adenine + S-Methyl-5-thio-D-ribose 1-phosphate (R01402, EC 2.4.2.28). Catalysed by 5'-methylthioadenosine phosphorylase: CLAFUR5_00035.
6. S-Methyl-5-thio-D-ribose 1-phosphate <=> S-Methyl-5-thio-D-ribulose 1-phosphate (R04420, EC 5.3.1.23). Catalysed by methylthioribose-1-phosphate isomerase: CLAFUR5_04716.
7. S-Methyl-5-thio-D-ribulose 1-phosphate => 2,3-Diketo-5-methylthiopentyl-1-phosphate. S-Methyl-5-thio-D-ribulose 1-phosphate <=> 2,3-Diketo-5-methylthiopentyl-1-phosphate + H2O (R07392, EC 4.2.1.109). Catalysed by methylthioribulose-1-phosphate dehydratase: CLAFUR5_08008.
8. 2,3-Diketo-5-methylthiopentyl-1-phosphate => 2-Hydroxy-3-keto-5-methylthiopentenyl-1-phosphate. Reaction R07393. No gene is listed for this step.
9. 2-Hydroxy-3-keto-5-methylthiopentenyl-1-phosphate => 1,2-Dihydroxy-5-(methylthio)pent-1-en-3-one. Reaction R07394. No gene is listed for this step.
* Alternative to steps 8-9: 2,3-Diketo-5-methylthiopentyl-1-phosphate => 1,2-Dihydroxy-5-(methylthio)pent-1-en-3-one. 2,3-Diketo-5-methylthiopentyl-1-phosphate + H2O <=> 1,2-Dihydroxy-5-(methylthio)pent-1-en-3-one + Orthophosphate (R07395, EC 3.1.3.77). Catalysed by enolase-phosphatase E1: CLAFUR5_02638.
10. 1,2-Dihydroxy-5-(methylthio)pent-1-en-3-one => 4-Methylthio-2-oxobutanoic acid. 1,2-Dihydroxy-5-(methylthio)pent-1-en-3-one + Oxygen <=> 4-Methylthio-2-oxobutanoic acid + Formate (R07364, EC 1.13.11.54). Catalysed by 1,2-dihydroxy-3-keto-5-methylthiopentene dioxygenase: CLAFUR5_06730.
11. 4-Methylthio-2-oxobutanoic acid => L-Methionine. Reaction R07396 or R12507. No gene is listed for this step.

## Methionine biosynthesis, aspartate => homoserine => methionine (module M00017, complete in this genome)
1. L-Aspartate => 4-Phospho-L-aspartate. ATP + L-Aspartate <=> ADP + 4-Phospho-L-aspartate (R00480, EC 2.7.2.4). Catalysed by aspartate kinase: CLAFUR5_07378.
2. 4-Phospho-L-aspartate => L-Aspartate 4-semialdehyde. L-Aspartate 4-semialdehyde + Orthophosphate + NADP+ <=> 4-Phospho-L-aspartate + NADPH + H+ (R02291, EC 1.2.1.11). Catalysed by aspartate-semialdehyde dehydrogenase: CLAFUR5_14517.
3. L-Aspartate 4-semialdehyde <=> L-Homoserine. L-Homoserine + NAD+ <=> L-Aspartate 4-semialdehyde + NADH + H+ (R01773, EC 1.1.1.3). Catalysed by homoserine dehydrogenase: CLAFUR5_10507. Alternatively: L-Homoserine + NADP+ <=> L-Aspartate 4-semialdehyde + NADPH + H+ (R01775, EC 1.1.1.3). Catalysed by homoserine dehydrogenase: CLAFUR5_10507.
4. L-Homoserine <=> O-Succinyl-L-homoserine. Succinyl-CoA + L-Homoserine <=> CoA + O-Succinyl-L-homoserine (R01777, EC 2.3.1.46). Catalysed by homoserine O-acetyltransferase/O-succinyltransferase: CLAFUR5_06526.
5. O-Succinyl-L-homoserine => L-Cystathionine. O-Succinyl-L-homoserine + L-Cysteine <=> L-Cystathionine + Succinate (R03260, EC 2.5.1.48). Catalysed by cystathionine gamma-synthase: CLAFUR5_08308, CLAFUR5_12684.
6. From the product of step 3: L-Homoserine => O-Phospho-L-homoserine. Reaction R01771. No gene is listed for this step.
7. O-Phospho-L-homoserine => L-Cystathionine. Reaction R13363. No gene is listed for this step.
8. L-Cystathionine => L-Homocysteine. L-Cystathionine + H2O <=> L-Homocysteine + Ammonia + Pyruvate (R01286, EC 4.4.1.13). Catalysed by cysteine-S-conjugate beta-lyase: CLAFUR5_08527.
9. L-Homocysteine => L-Methionine. 5-Methyltetrahydropteroyltri-L-glutamate + L-Homocysteine <=> Tetrahydropteroyltri-L-glutamate + L-Methionine (R04405, EC 2.1.1.14). Catalysed by 5-methyltetrahydropteroyltriglutamate--homocysteine methyltransferase: CLAFUR5_13698.

## Methionine degradation (module M00035, complete in this genome)
1. L-Methionine => S-Adenosyl-L-methionine. Reaction R00177 (CLAFUR5_09619), as in step 1 of module M00034.
2. S-Adenosyl-L-methionine => S-Adenosyl-L-homocysteine. S-Adenosyl-L-methionine + DNA cytosine <=> S-Adenosyl-L-homocysteine + 5-Methylcytosine in DNA (R04858, EC 2.1.1.37). Catalysed by DNA (cytosine-5)-methyltransferase 1: CLAFUR5_02253, CLAFUR5_09228.
3. S-Adenosyl-L-homocysteine => L-Homocysteine. S-Adenosyl-L-homocysteine + H2O <=> Adenosine + L-Homocysteine (R00192, EC 3.13.2.1). Catalysed by adenosylhomocysteinase: CLAFUR5_02106.
4. L-Serine + L-Homocysteine => L-Cystathionine. L-Serine + L-Homocysteine <=> L-Cystathionine + H2O (R01290, EC 4.2.1.22). Catalysed by cystathionine beta-synthase: CLAFUR5_07789.

## Further reactions
* L-Cystathionine <=> L-Cysteine. L-Cystathionine + H2O <=> L-Cysteine + Ammonia + 2-Oxobutanoate (R01001, EC 4.4.1.1). Catalysed by cystathionine gamma-lyase: CLAFUR5_02181.
* O-Acetyl-L-serine + Hydrogen sulfide => L-Cysteine. O-Acetyl-L-serine + Hydrogen sulfide <=> L-Cysteine + Acetate (R00897, EC 2.5.1.47). Catalysed by cysteine synthase: CLAFUR5_07086, CLAFUR5_08507; O-acetylhomoserine/O-acetylserine sulfhydrylase: CLAFUR5_11171, CLAFUR5_13419.
* 1,2-Dihydroxy-5-(methylthio)pent-1-en-3-one => 3-(Methylthio)propanoate. 1,2-Dihydroxy-5-(methylthio)pent-1-en-3-one + Oxygen <=> 3-(Methylthio)propanoate + Formate + CO (R07363, EC 1.13.11.53). Catalysed by 1,2-dihydroxy-3-keto-5-methylthiopentene dioxygenase: CLAFUR5_06730.
* L-Homocysteine => L-Methionine. S-Methyl-L-methionine + L-Homocysteine <=> 2 L-Methionine (R11063, EC 2.1.1.10). Catalysed by homocysteine S-methyltransferase: CLAFUR5_01007.
* L-Homoserine => O-Acetyl-L-homoserine. Acetyl-CoA + L-Homoserine <=> CoA + O-Acetyl-L-homoserine (R01776, EC 2.3.1.31). Catalysed by homoserine O-acetyltransferase/O-succinyltransferase: CLAFUR5_06526.
* O-Acetyl-L-homoserine => L-Homocysteine. O-Acetyl-L-homoserine + Thiosulfate + Thioredoxin + H+ <=> L-Homocysteine + Sulfite + Thioredoxin disulfide + Acetate (R02026). Catalysed by cystathionine gamma-synthase: CLAFUR5_08308, CLAFUR5_12684.
* O-Acetyl-L-homoserine => L-Cystathionine. O-Acetyl-L-homoserine + L-Cysteine <=> L-Cystathionine + Acetate (R03217, EC 2.5.1.48). Catalysed by cystathionine gamma-synthase: CLAFUR5_08308, CLAFUR5_12684.
* O-Succinyl-L-homoserine => 2-Oxobutanoate. O-Succinyl-L-homoserine + H2O <=> 2-Oxobutanoate + Succinate + Ammonia (R00999, EC 2.5.1.48). Catalysed by cystathionine gamma-synthase: CLAFUR5_08308, CLAFUR5_12684.
* 2-Oxobutanoate <=> (S)-2-Aminobutanoate. (S)-2-Aminobutanoate + 2-Oxoglutarate <=> 2-Oxobutanoate + L-Glutamate (R10991, EC 2.6.1.42). Catalysed by branched-chain amino acid aminotransferase: CLAFUR5_04800, CLAFUR5_06231, CLAFUR5_00431, CLAFUR5_13836.
* (S)-2-Aminobutanoate => gamma-L-Glutamyl-L-2-aminobutyrate. ATP + L-Glutamate + (S)-2-Aminobutanoate <=> ADP + Orthophosphate + gamma-L-Glutamyl-L-2-aminobutyrate (R10993, EC 6.3.2.2). Catalysed by glutamate---cysteine ligase catalytic subunit: CLAFUR5_01063; glutamate---cysteine ligase regulatory subunit: CLAFUR5_00831.
* gamma-L-Glutamyl-L-2-aminobutyrate => Ophthalmate. ATP + gamma-L-Glutamyl-L-2-aminobutyrate + Glycine <=> ADP + Orthophosphate + Ophthalmate (R10994, EC 6.3.2.3). Catalysed by glutathione synthase: CLAFUR5_06695, CLAFUR5_07649.
* O-Succinyl-L-homoserine => L-Homocysteine. O-Succinyl-L-homoserine + Hydrogen sulfide <=> L-Homocysteine + Succinate (R01288, EC 2.5.1.48). Catalysed by cystathionine gamma-synthase: CLAFUR5_08308, CLAFUR5_12684.
* L-Cysteine <=> Pyruvate. L-Cysteine + H2O <=> Hydrogen sulfide + Pyruvate + Ammonia (R00782, EC 4.4.1.1, 4.4.1.13). Catalysed by cystathionine gamma-lyase: CLAFUR5_02181; cysteine-S-conjugate beta-lyase: CLAFUR5_08527.
* L-Cysteine => 3-Sulfino-L-alanine. L-Cysteine + Oxygen <=> 3-Sulfino-L-alanine (R00893, EC 1.13.11.20). Catalysed by cysteine dioxygenase: CLAFUR5_00637.
* 3-Sulfino-L-alanine => 3-Sulfinylpyruvate. 3-Sulfino-L-alanine + 2-Oxoglutarate <=> 3-Sulfinylpyruvate + L-Glutamate (R02619, EC 2.6.1.1). Catalysed by aspartate aminotransferase, cytoplasmic: CLAFUR5_07994, CLAFUR5_09486; aspartate aminotransferase, mitochondrial: CLAFUR5_01336.
* Mercaptopyruvate => Pyruvate. Mercaptopyruvate + Thioredoxin <=> Hydrogen sulfide + Pyruvate + Thioredoxin disulfide (R03105, EC 2.8.1.2). Catalysed by thiosulfate/3-mercaptopyruvate sulfurtransferase: CLAFUR5_02088.
* L-Cysteine <=> Mercaptopyruvate. L-Cysteine + 2-Oxoglutarate <=> Mercaptopyruvate + Glutamate (R00896, EC 2.6.1.1). Catalysed by aspartate aminotransferase, cytoplasmic: CLAFUR5_07994, CLAFUR5_09486; aspartate aminotransferase, mitochondrial: CLAFUR5_01336.
* L-Cysteate <=> 3-Sulfopyruvate. L-Cysteate + 2-Oxoglutarate <=> 3-Sulfopyruvate + L-Glutamate (R02433, EC 2.6.1.1). Catalysed by aspartate aminotransferase, cytoplasmic: CLAFUR5_07994, CLAFUR5_09486; aspartate aminotransferase, mitochondrial: CLAFUR5_01336.
* L-Cystine => Thiocysteine. L-Cystine + H2O <=> Pyruvate + Ammonia + Thiocysteine (R02408, EC 4.4.1.1, 4.4.1.13). Catalysed by cystathionine gamma-lyase: CLAFUR5_02181; cysteine-S-conjugate beta-lyase: CLAFUR5_08527.
* L-Serine => Dehydroalanine. L-Serine <=> Dehydroalanine + H2O (R00590, EC 4.3.1.17). Catalysed by L-serine/L-threonine ammonia-lyase: CLAFUR5_05115, CLAFUR5_13281.
* O-Phospho-L-serine <=> 3-Phosphonooxypyruvate. O-Phospho-L-serine + 2-Oxoglutarate <=> 3-Phosphonooxypyruvate + L-Glutamate (R04173, EC 2.6.1.52). Catalysed by phosphoserine aminotransferase: CLAFUR5_03231.
* 3-Phosphonooxypyruvate <=> 3-Phospho-D-glycerate. 3-Phospho-D-glycerate + NAD+ <=> 3-Phosphonooxypyruvate + NADH + H+ (R01513, EC 1.1.1.95). Catalysed by D-3-phosphoglycerate dehydrogenase / 2-oxoglutarate reductase: CLAFUR5_07453, CLAFUR5_00018.
* O-Phospho-L-serine => L-Cysteine. O-Phospho-L-serine + Hydrogen sulfide <=> L-Cysteine + Orthophosphate (R07274, EC 2.5.1.47). Catalysed by cysteine synthase: CLAFUR5_07086, CLAFUR5_08507.
* 1-Aminocyclopropane-1-carboxylate => 2-Oxobutanoate. 1-Aminocyclopropane-1-carboxylate + H2O <=> 2-Oxobutanoate + Ammonia (R00997, EC 3.5.99.7). Catalysed by 1-aminocyclopropane-1-carboxylate deaminase: CLAFUR5_14270.
* L-Methionine S-oxide => L-Methionine. L-Methionine + Thioredoxin disulfide + H2O <=> L-Methionine S-oxide + Thioredoxin (R02025, EC 1.8.4.14). Catalysed by L-methionine (R)-S-oxide reductase: CLAFUR5_01047.
* (2R)-3-Sulfolactate <=> 3-Sulfopyruvate. (2R)-3-Sulfolactate + NAD+ <=> 3-Sulfopyruvate + NADH + H+ (R07136, EC 1.1.1.37). Catalysed by malate dehydrogenase: CLAFUR5_03872, CLAFUR5_06682.

## Other genes on the map
* CLAFUR5_06006: Aminotransferase SwnA [K00838; EC 2.6.1.57, 2.6.1.39, 2.6.1.27, 2.6.1.5]
* CLAFUR5_08181: Aromatic amino acid aminotransferase [K00838; EC 2.6.1.57, 2.6.1.39, 2.6.1.27, 2.6.1.5]

## Compounds on the reference map, across all species
S-Adenosyl-L-methionine; S-Adenosyl-L-homocysteine; Pyruvate; L-Alanine; L-Aspartate; Glutathione; Sulfate; L-Serine; L-Methionine; Sulfite; L-Cysteine; 2-Oxobutanoate; L-Homocysteine; 5'-Methylthioadenosine; 3-Phospho-D-glycerate; L-Homoserine; Hydrogen sulfide; Methanethiol; L-Aspartate 4-semialdehyde; L-Cystine; L-Cysteate; 3-Sulfino-L-alanine; D-Cysteine; Mercaptopyruvate; O-Acetyl-L-serine; O-Phospho-L-serine; O-Acetyl-L-homoserine; O-Succinyl-L-homoserine; S-Adenosylmethioninamine; 4-Methylthio-2-oxobutanoic acid; 1-Aminocyclopropane-1-carboxylate; L-Homocystine; Thiocysteine; Dehydroalanine; L-Cystathionine; (S)-2-Aminobutanoate; L-Methionine S-oxide; 4-Phospho-L-aspartate; 5-Methylthio-D-ribose; N-Formylmethionine; 3-Phosphonooxypyruvate; S-Inosyl-L-homocysteine; S-Ribosyl-L-homocysteine; S-Methyl-5-thio-D-ribose 1-phosphate; S-Methyl-5-thio-D-ribulose 1-phosphate; Nicotianamine; Aminoacyl-L-methionine; S-Glutathionyl-L-cysteine; 3-Sulfinylpyruvate; 3-Sulfopyruvate; 3-Mercaptolactate; S-Sulfo-L-cysteine; Ethylene; 3-(Methylthio)propanoate; Sulfur dioxide; 1-Deoxy-D-xylulose 5-phosphate; HSO3-; (S)-3-Sulfolactate; (2R)-3-Sulfolactate; 1,2-Dihydroxy-5-(methylthio)pent-1-en-3-one; 2,3-Diketo-5-methylthiopentyl-1-phosphate; 2-Hydroxy-3-keto-5-methylthiopentenyl-1-phosphate; N-Acyl-L-homoserine lactone; 5'-S-Methyl-5'-thioinosine; gamma-L-Glutamyl-L-2-aminobutyrate; Ophthalmate; S-Methyl-1-thio-D-xylulose 5-phosphate

## Modules complete in this genome
* Methionine degradation (M00035)
* Methionine salvage pathway (M00034)
* Cysteine biosynthesis, homocysteine + serine => cysteine (M00338)
* Methionine biosynthesis, aspartate => homoserine => methionine (M00017)

## Related pathways
* Glycolysis / Gluconeogenesis; Alanine, aspartate and glutamate metabolism; Glycine, serine and threonine metabolism; Valine, leucine and isoleucine biosynthesis; Taurine and hypotaurine metabolism; Glutathione metabolism; Pyruvate metabolism; Propanoate metabolism; Pantothenate and CoA biosynthesis; Terpenoid backbone biosynthesis; Sulfur metabolism
